Lipid IV(A) biosynthesis in Bacteroides pyogenes

Class: Glycolipid biosynthesis. Proteins placed by automatic annotation (unreviewed entries).

Sub-pathway: lipid IV(A) from (3R)-3-hydroxytetradecanoyl-[acyl-carrier-protein] and UDP-N-acetyl-alpha-D-glucosamine
Step 2 of 6: UDP-3-O-acyl-N-acetylglucosamine deacetylase (EC 3.5.1.108); 3-hydroxyacyl-[acyl-carrier-protein] dehydratase (EC 4.2.1.59). Genes: fabZ (FNJ60_02790, A0A5D3EGM2)
  a UDP-3-O-[(3R)-3-hydroxyacyl]-N-acetyl-alpha-D-glucosamine + H2O = a UDP-3-O-[(3R)-3-hydroxyacyl]-alpha-D-glucosamine + acetate [RHEA:67816]
  a (3R)-hydroxyacyl-[ACP] = a (2E)-enoyl-[ACP] + H2O [RHEA:13097]
Step 6 of 6: tetraacyldisaccharide 4'-kinase (EC 2.7.1.130). Genes: lpxK (FNJ60_10730, A0A5D3FE68)
  a lipid A disaccharide + ATP = a lipid IVA + ADP + H(+) [RHEA:67840]
